Target: Sec61g
Organism: Rattus norvegicus (translated from human by orthology)
Identifier: A0A8J8XD56

Regulation collected from pathway and interaction resources:
1. A0A0G2JSI8 regulates transcription of Sec61g [HTRIdb; PMID 20610535]